Adenosylcobalamin biosynthesis in Gluconobacter morbifer G707

Class: Cofactor biosynthesis. Proteins placed by automatic annotation (unreviewed entries).

Sub-pathway: adenosylcobalamin from cob(II)yrinate a,c-diamide
Step 2 of 7: corrinoid adenosyltransferase (EC 2.5.1.17). Genes: GMO_14450 (G6XIN5)
  2 cob(II)alamin + reduced [electron-transfer flavoprotein] + 2 ATP = 2 adenosylcob(III)alamin + 2 triphosphate + oxidized [electron-transfer flavoprotein] + 3 H(+) [RHEA:28671]
  2 cob(II)yrinate a,c diamide + reduced [electron-transfer flavoprotein] + 2 ATP = 2 adenosylcob(III)yrinate a,c-diamide + 2 triphosphate + oxidized [electron-transfer flavoprotein] + 3 H(+) [RHEA:11528]
